Pyrimidine degradation in Methanolobus zinderi DSM 21339

Genome GCF_013388255.1 (Euryarchaeota); 4 of 7 orthologous groups present.

- SsuD, Pyrimidine monooxygenase RutA (COG2141; EC 1.14.99.46): HWN40_RS04715 (WP_176964656.1, 328 aa), HWN40_RS11975 (WP_176965951.1, 326 aa)
  (1) uracil + FMNH2 + NADH + O2 = (Z)-3-ureidoacrylate + FMN + NAD(+) + H2O + H(+). (2) thymine + FMNH2 + NADH + O2 = (Z)-2-methylureidoacrylate + FMN + NAD(+) + H2O + H(+)
- PncA, Ureidoacrylate amidohydrolase (COG1335; EC 3.5.1.110): HWN40_RS07625 (WP_246275867.1, 208 aa)
  (1) (Z)-3-ureidoacrylate + H2O + H(+) = (Z)-3-aminoacrylate + NH4(+) + CO2. (2) (Z)-2-methylureidoacrylate + H2O + H(+) = (Z)-2-methylaminoacrylate + NH4(+) + CO2
- NfnB, Malonic semialdehyde reductase (COG0778; EC 1.1.1.298): HWN40_RS00745 (WP_176963967.1, 244 aa), HWN40_RS01960 (WP_176964179.1, 193 aa), HWN40_RS03140 (WP_176964391.1, 273 aa), HWN40_RS04830 (WP_246275980.1, 185 aa)
  3-hydroxypropanoate + NADP(+) = 3-oxopropanoate + NADPH + H(+)
- RutF, NADH-flavin reductase (COG1853; EC 1.5.1.42): HWN40_RS03065 (WP_176964377.1, 190 aa)
  FMNH2 + NAD(+) = FMN + NADH + 2 H(+)
Not found in this genome: RidA (COG0251), YdfG (COG4221), UraA (COG2233)
